A KEGG organism pathway
Organism: Dermatobacter hominis (Prokaryotes > Bacteria > Actinomycetota > Dermatobacter)
Genes are placed on KEGG's reference pathway by orthology. The organism may not use every step.

[Reaction sequence 1]
(1) L-Glutamyl-tRNA(Glu) => (S)-4-Amino-5-oxopentanoate. L-Glutamyl-tRNA(Glu) + NADPH + H+ <=> (S)-4-Amino-5-oxopentanoate + tRNA(Glu) + NADP+ (R04109, EC 1.2.1.70). Catalysed by glutamyl-tRNA reductase: LH044_11640.
(2) (S)-4-Amino-5-oxopentanoate => 5-Aminolevulinate. 5-Aminolevulinate <=> (S)-4-Amino-5-oxopentanoate (R02272, EC 5.4.3.8). Catalysed by glutamate-1-semialdehyde 2,1-aminomutase: LH044_09055, LH044_11615, LH044_19750.
(3) 5-Aminolevulinate => Porphobilinogen. 2 5-Aminolevulinate <=> Porphobilinogen + 2 H2O (R00036, EC 4.2.1.24). Catalysed by porphobilinogen synthase: hemB (LH044_11620).
(4) Porphobilinogen => Hydroxymethylbilane. 4 Porphobilinogen + H2O <=> Hydroxymethylbilane + 4 Ammonia (R00084, EC 2.5.1.61). Catalysed by hydroxymethylbilane synthase: hemC (LH044_11635).
(5) Hydroxymethylbilane => Uroporphyrinogen III. Hydroxymethylbilane <=> Uroporphyrinogen III + H2O (R03165, EC 4.2.1.75). Catalysed by uroporphyrinogen-III synthase: LH044_17650; uroporphyrinogen III methyltransferase / synthase: cobA (LH044_11630).
(6) Uroporphyrinogen III => Coproporphyrinogen III. Uroporphyrinogen III <=> Coproporphyrinogen III + 4 CO2 (R03197, EC 4.1.1.37). Catalysed by uroporphyrinogen decarboxylase: hemE (LH044_14895).
(7) Coproporphyrinogen III => Coproporphyrin III. Coproporphyrinogen III + 3 Oxygen <=> Coproporphyrin III + 3 Hydrogen peroxide (R04178, EC 1.3.3.15). Catalysed by protoporphyrinogen/coproporphyrinogen III oxidase: hemG (LH044_14885).
(8) Coproporphyrin III => Fe-coproporphyrin III. Fe-coproporphyrin III + 2 H+ <=> Coproporphyrin III + Fe2+ (R11329, EC 4.99.1.9). Catalysed by protoporphyrin/coproporphyrin ferrochelatase: hemH (LH044_14890).
(9) Fe-coproporphyrin III => Heme. Fe-coproporphyrin III + 2 Hydrogen peroxide <=> Heme + 2 CO2 + 4 H2O (R11522, EC 1.3.98.5). Catalysed by hydrogen peroxide-dependent heme synthase: LH044_14775.

[Reaction sequence 2 (genes listed for only part of it)]
(1) L-Glutamate => L-Glutamyl-tRNA(Glu). tRNA(Glu) + L-Glutamate + ATP <=> L-Glutamyl-tRNA(Glu) + Diphosphate + AMP (R05578, EC 6.1.1.17). Catalysed by glutamyl-tRNA synthetase: gltX (LH044_05890), gluQRS (LH044_12145).
(2) L-Glutamyl-tRNA(Glu) => (S)-4-Amino-5-oxopentanoate. Reaction R04109 (LH044_11640), as in step 1 of reaction sequence 1.
(3) (S)-4-Amino-5-oxopentanoate => 5-Aminolevulinate. Reaction R02272 (LH044_09055, LH044_11615, LH044_19750), as in step 2 of reaction sequence 1.
(4) 5-Aminolevulinate => Porphobilinogen. Reaction R00036 (hemB), as in step 3 of reaction sequence 1.
(5) Porphobilinogen => Hydroxymethylbilane. Reaction R00084 (hemC), as in step 4 of reaction sequence 1.
(6) Hydroxymethylbilane => Uroporphyrinogen III. Reaction R03165 (LH044_17650, cobA), as in step 5 of reaction sequence 1.
(7) Uroporphyrinogen III => Coproporphyrinogen III. Reaction R03197 (hemE), as in step 6 of reaction sequence 1.
(8) Coproporphyrinogen III => Protoporphyrinogen IX. Reaction R03220 or R06895. No gene is listed for this step.
(9) Protoporphyrinogen IX => Protoporphyrin. Protoporphyrinogen IX + 3 Oxygen <=> Protoporphyrin + 3 Hydrogen peroxide (R03222, EC 1.3.3.4). Catalysed by protoporphyrinogen/coproporphyrinogen III oxidase: hemG.
(10) Protoporphyrin => Heme. Protoporphyrin + Fe2+ <=> Heme + 2 H+ (R00310, EC 4.98.1.1). Catalysed by protoporphyrin/coproporphyrin ferrochelatase: hemH.

[Further reactions]
  Uroporphyrinogen III => Precorrin 2. 2 S-Adenosyl-L-methionine + Uroporphyrinogen III <=> 2 S-Adenosyl-L-homocysteine + Precorrin 2 (R03194, EC 2.1.1.107). Catalysed by uroporphyrinogen III methyltransferase / synthase: cobA.
  Sirohydrochlorin => Cobalt-sirohydrochlorin. Sirohydrochlorin + Cobalt ion <=> Cobalt-sirohydrochlorin + 2 H+ (R05807, EC 4.99.1.3). Catalysed by sirohydrochlorin cobaltochelatase: LH044_07410.
  Cob(II)yrinate a,c diamide => Adenosyl cobyrinate a,c diamide. 2 ATP + 2 Cob(II)yrinate a,c diamide + [Reduced NADPH---hemoprotein reductase] <=> 2 Triphosphate + 2 Adenosyl cobyrinate a,c diamide + [Oxidized NADPH---hemoprotein reductase] (R12184, EC 2.5.1.17). Catalysed by cob(I)alamin adenosyltransferase: LH044_19770.
  Cob(I)yrinate a,c diamide => Adenosyl cobyrinate a,c diamide. Cob(I)yrinate a,c diamide + ATP <=> Adenosyl cobyrinate a,c diamide + Triphosphate (R05220, EC 2.5.1.17). Catalysed by cob(I)alamin adenosyltransferase: LH044_19770.
  Uroporphyrinogen I => Coproporphyrinogen I. Uroporphyrinogen I <=> Coproporphyrinogen I + 4 CO2 (R04972, EC 4.1.1.37). Catalysed by uroporphyrinogen decarboxylase: hemE.
  Protoporphyrin => Magnesium protoporphyrin. ATP + Protoporphyrin + Magnesium cation + H2O <=> ADP + Orthophosphate + Magnesium protoporphyrin + 2 H+ (R03877, EC 6.6.1.1). Catalysed by magnesium chelatase subunit I: LH044_10230.
  Fe2+ => Fe3+. Oxygen + 4 Fe2+ + 4 H+ <=> 4 Fe3+ + 2 H2O (R00078, EC 1.16.3.1). Catalysed by bacterioferritin: bfr (LH044_15850).
  Biliverdin => Bilirubin. Bilirubin + Oxidised coenzyme F420-(gamma-Glu)n <=> Biliverdin + Reduced coenzyme F420-(gamma-Glu)n (R12481, EC 1.3.98.-). Catalysed by F420H(2)-dependent biliverdin reductase: LH044_14960.
  Heme => Heme O. Heme + H2O + trans,trans-Farnesyl diphosphate <=> Heme O + Diphosphate (R07411, EC 2.5.1.141). Catalysed by heme o synthase: LH044_12055.
  Heme O => Heme A. Heme O + H2O + 2 Acceptor <=> Heme A + 2 Reduced acceptor (R07412, EC 1.17.99.9). Catalysed by heme a synthase: LH044_12060.
  Heme => Biliverdin + Fe2+. Heme + 6 Reduced ferredoxin + 3 Oxygen + 6 H+ <=> Biliverdin + Fe2+ + CO + 6 Oxidized ferredoxin + 3 H2O (R11579, EC 1.14.15.20). Catalysed by heme oxygenase (biliverdin-producing, ferredoxin): LH044_21700.
  Cob(I)alamin => Cobamide coenzyme. ATP + Cob(I)alamin <=> Triphosphate + Cobamide coenzyme (R01492, EC 2.5.1.17). Catalysed by cob(I)alamin adenosyltransferase: LH044_19770.
  Cobinamide => Adenosyl cobinamide. ATP + Cobinamide <=> Triphosphate + Adenosyl cobinamide (R07268, EC 2.5.1.17). Catalysed by cob(I)alamin adenosyltransferase: LH044_19770.

[Compounds on the reference map, across all species]
L-Glutamate; Heme; Glycine; L-Threonine; Cobamide coenzyme; 5-Aminolevulinate; Bilirubin; Biliverdin; Cytochrome c; Cob(II)alamin; Siroheme; Cob(I)alamin; Porphobilinogen; Aquacob(III)alamin; Hydroxymethylbilane; Uroporphyrinogen III; Protoporphyrinogen IX; Hemoglobin; Chlorophyllide; Protoporphyrin; Precorrin 2; Uroporphyrin III; 4,5-Dioxopentanoate; Cyanocobalamin; Protochlorophyllide; L-Glutamyl-tRNA(Glu); Transferrin[Fe(II)]2; Dimethylbenzimidazole; Transferrin[Fe(III)]2; (R)-1-Aminopropan-2-ol; Coproporphyrinogen III; Aminoimidazole ribotide; Magnesium protoporphyrin; (S)-4-Amino-5-oxopentanoate; D-1-Aminopropan-2-ol O-phosphate; Magnesium protoporphyrin monomethyl ester; N1-(5-Phospho-alpha-D-ribosyl)-5,6-dimethylbenzimidazole; Chlorophyll a; Chlorophyll b; Uroporphyrinogen I; Uroporphyrin I; Coproporphyrinogen I; Coproporphyrin I; Coproporphyrin III; Precorrin 3A; Cobyrinate; Cobinamide; alpha-Ribazole; Coenzyme F430; Sirohydrochlorin; Apoferritin; Apotransferrin; Oxyhemoglobin; Myoglobin; Cytochrome a; Catalase; Peroxidase; (3Z)-Phycocyanobilin; Bilirubin beta-diglucuronide; L-Urobilinogen; I-Urobilinogen; D-Urobilinogen; L-Urobilin; Urobilin; D-Urobilin; Pheophytin a; Bacteriopheophytin; (3Z)-Phycoerythrobilin; (3Z)-Phytochromobilin; Precorrin 6Y; Precorrin 6X; Hydrogenobyrinate; Precorrin 3B; Precorrin 4; Precorrin 8X; Precorrin 5; Hydrogenobyrinate a,c diamide; Cob(II)yrinate a,c diamide; Cob(I)yrinate a,c diamide; Adenosyl cobyrinate a,c diamide; Adenosyl cobyrinate hexaamide; Adenosyl cobinamide; Adenosyl cobinamide phosphate; Adenosine-GDP-cobinamide; Bacteriochlorophyll a; Bacteriochlorophyll b; Cobalt-sirohydrochlorin; Cobalt-precorrin 4; Cobalt-precorrin 6; Cobalt-dihydro-precorrin 6; Cobalt-precorrin 8; 15,16-Dihydrobiliverdin; 13(1)-Hydroxy-magnesium-protoporphyrin IX 13-monomethyl ester; 13(1)-Oxo-magnesium-protoporphyrin IX 13-monomethyl ester; Divinylprotochlorophyllide; Divinyl chlorophyllide a; Divinylchlorophyll a; Zn-Bacteriochlorophyll a; L-Threonine O-3-phosphate; Fe2+; Fe3+; Heme A; Heme O; Cobalt-precorrin 5A; Cobalt-precorrin 5B; Cobalt-precorrin 7; 7(1)-Hydroxychlorophyllide a; Chlorophyllide b; Cobalt-factor III; Pheophorbide a; Red chlorophyll catabolite; Pyropheophorbide a; Primary fluorescent chlorophyll catabolite; 7(1)-Hydroxychlorophyll a; 3-Vinylbacteriochlorophyllide a; 3-Hydroxyethylbacteriochlorophyllide a; 3-Hydroxyethylchlorophyllide a; Bacteriochlorophyllide a; Bacteriochlorophyllide b; 8-Ethyl-12-methyl-3-vinylbacteriochlorophyllide d; Bacteriochlorophyllide d; Bacteriochlorophyllide c; Bacteriochlorophyll d; Bacteriochlorophyll c; Ferritin; 5-Oxo-delta-bilirubin; Geranylgeranyl bacteriochlorophyllide a; Fe-coproporphyrin III; 8,12-Diethyl-3-vinylbacteriochlorophyllide d; 12-Ethyl-8-propyl-3-vinylbacteriochlorophyllide d; 12-Ethyl-8-isobutyl-3-vinylbacteriochlorophyllide d; 8-Ethyl-12-methylbacteriochlorophyllide d; 8,12-Diethylbacteriochlorophyllide d; 12-Ethyl-8-propylbacteriochlorophyllide d; 12-Ethyl-8-isobutylbacteriochlorophyllide d; Geranylgeranyl bacteriochlorophyllide b; Nickel-sirohydrochlorin; Nickel-sirohydrochlorin a,c-diamide; 15,17(3)-Seco-F430-17(3)-acid; Bacteriochlorophyllide e; Biliverdin-IX-delta; Biliverdin-IX-beta; 5-Hydroxybenzimidazole; 12,18-Didecarboxysiroheme; Dihydro-heme d1; Heme d1; 5-Methoxybenzimidazole; 5-Methoxy-6-methylbenzimidazole

Name of this pathway: Porphyrin metabolism - Dermatobacter hominis
KEGG pathway dhi00860
Class: Metabolism > Metabolism of cofactors and vitamins

Porphyrins are a group of chemical compounds with the backbone ring structure consisting of four linked pyrrole units. Metal complexes of porphyrins, as well as those of corrinoids with the one-carbon shorter ring structure, play important biological roles. They include iron-containing heme, magnesium-containing chlorophyll, nickel-containing coenzyme F430 and cobalt-containing cobamide (such as vitamin B12 coenzyme) as shown in this map.

[Modules complete in this genome]
  Heme biosynthesis, bacteria, glutamyl-tRNA => coproporphyrin III => heme (M00926)

[Related pathways]
  Purine metabolism; Alanine, aspartate and glutamate metabolism; Glycine, serine and threonine metabolism; Riboflavin metabolism
